MapMan bin: Amino acid metabolism > biosynthesis > pyruvate family > pyruvate-derived amino acids > leucine > isopropylmalate isomerase heterodimer
Species: Aegilops tauschii
Database: MapMan bin assignment (PLAZA 5.0)
Identifier: 4.1.3.2.5.2
Parent bin: Amino acid metabolism > biosynthesis > pyruvate family > pyruvate-derived amino acids > leucine
Child terms with annotated genes: Amino acid metabolism > biosynthesis > pyruvate family > pyruvate-derived amino acids > leucine > isopropylmalate isomerase heterodimer > large subunit (1); Amino acid metabolism > biosynthesis > pyruvate family > pyruvate-derived amino acids > leucine > isopropylmalate isomerase heterodimer > small subunit (1)

Amino acid metabolism > biosynthesis > pyruvate family > pyruvate-derived amino acids > leucine > isopropylmalate isomerase heterodimer > large subunit (1):
- AET6Gv20201500

Amino acid metabolism > biosynthesis > pyruvate family > pyruvate-derived amino acids > leucine > isopropylmalate isomerase heterodimer > small subunit (1):
AET6Gv20634700
